# Fatty acid biosynthesis - Microbacterium protaetiae
KEGG pathway mprt00061
Organism: Microbacterium protaetiae (Prokaryotes > Bacteria > Actinomycetota > Microbacterium)
Projected from a reference pathway through KEGG orthologs, so not all of it need apply to this organism.
Class: Metabolism > Lipid metabolism

[Fatty acid biosynthesis, initiation (module M00082, partly present)]
1) Acetyl-CoA <=> Malonyl-CoA. ATP + Acetyl-CoA + HCO3- <=> ADP + Orthophosphate + Malonyl-CoA (R00742, EC 6.4.1.2). Catalysed by acetyl-CoA carboxylase, biotin carboxylase subunit: ET475_04475; acetyl-CoA carboxylase biotin carboxyl carrier protein: accB (ET475_04480); acetyl-CoA/propionyl-CoA/long-chain acyl-CoA carboxylase, biotin carboxylase, biotin carboxyl carrier protein: ET475_11695.
2) Malonyl-CoA => Malonyl-[acyl-carrier protein]. Malonyl-CoA + Acyl-carrier protein <=> CoA + Malonyl-[acyl-carrier protein] (R01626, EC 2.3.1.39). Catalysed by [acyl-carrier-protein] S-malonyltransferase: ET475_16025.
3) From the substrate of step 1: Acetyl-CoA => Acetyl-[acyl-carrier protein]. Reaction R01624. No gene is listed for this step.
4) Acetyl-[acyl-carrier protein] + Malonyl-[acyl-carrier protein] => Acetoacetyl-[acp]. Acetyl-[acyl-carrier protein] + Malonyl-[acyl-carrier protein] <=> Acetoacetyl-[acp] + CO2 + Acyl-carrier protein (R04355, EC 2.3.1.179). Catalysed by 3-oxoacyl-[acyl-carrier-protein] synthase II: ET475_06070, ET475_16040.
  Alternative to steps 3-4: Acetyl-CoA + Malonyl-[acyl-carrier protein] => Acetoacetyl-[acp]. Acetyl-CoA + Malonyl-[acyl-carrier protein] <=> Acetoacetyl-[acp] + CoA + CO2 (R10707, EC 2.3.1.180). Catalysed by 3-oxoacyl-[acyl-carrier-protein] synthase III: ET475_00165, ET475_16030.

[Further reactions]
  Acetoacetyl-[acp] <=> (3R)-3-Hydroxybutanoyl-[acyl-carrier protein]. (3R)-3-Hydroxybutanoyl-[acyl-carrier protein] + NADP+ <=> Acetoacetyl-[acp] + NADPH + H+ (R04533, EC 1.1.1.100). Catalysed by 3-oxoacyl-[acyl-carrier protein] reductase: ET475_04615, ET475_08870, ET475_17125.
  But-2-enoyl-[acyl-carrier protein] <=> Butyryl-[acp]. Butyryl-[acp] + NADP+ <=> But-2-enoyl-[acyl-carrier protein] + NADPH + H+ (R04430, EC 1.3.1.104). Catalysed by enoyl-[acyl-carrier protein] reductase III: ET475_01045.
  Butyryl-[acp] + Malonyl-[acyl-carrier protein] => 3-Oxohexanoyl-[acp]. Butyryl-[acp] + Malonyl-[acyl-carrier protein] <=> 3-Oxohexanoyl-[acp] + CO2 + Acyl-carrier protein (R04952, EC 2.3.1.179). Catalysed by 3-oxoacyl-[acyl-carrier-protein] synthase II: ET475_06070, ET475_16040.
  3-Oxohexanoyl-[acp] <=> (3R)-3-Hydroxyhexanoyl-[acyl-carrier protein]. (3R)-3-Hydroxyhexanoyl-[acyl-carrier protein] + NADP+ <=> 3-Oxohexanoyl-[acp] + NADPH + H+ (R04953, EC 1.1.1.100). Catalysed by 3-oxoacyl-[acyl-carrier protein] reductase: ET475_04615, ET475_08870, ET475_17125.
  trans-Hex-2-enoyl-[acp] <=> Hexanoyl-[acp]. Hexanoyl-[acp] + NADP+ <=> trans-Hex-2-enoyl-[acp] + NADPH + H+ (R04956, EC 1.3.1.104). Catalysed by enoyl-[acyl-carrier protein] reductase III: ET475_01045.
  Hexanoyl-[acp] + Malonyl-[acyl-carrier protein] => 3-Oxooctanoyl-[acp]. Hexanoyl-[acp] + Malonyl-[acyl-carrier protein] <=> 3-Oxooctanoyl-[acp] + CO2 + Acyl-carrier protein (R04957, EC 2.3.1.179). Catalysed by 3-oxoacyl-[acyl-carrier-protein] synthase II: ET475_06070, ET475_16040.
  3-Oxooctanoyl-[acp] <=> (3R)-3-Hydroxyoctanoyl-[acyl-carrier protein]. (3R)-3-Hydroxyoctanoyl-[acyl-carrier protein] + NADP+ <=> 3-Oxooctanoyl-[acp] + NADPH + H+ (R04536, EC 1.1.1.100). Catalysed by 3-oxoacyl-[acyl-carrier protein] reductase: ET475_04615, ET475_08870, ET475_17125.
  trans-Oct-2-enoyl-[acp] <=> Octanoyl-[acp]. Octanoyl-[acp] + NADP+ <=> trans-Oct-2-enoyl-[acp] + NADPH + H+ (R04959, EC 1.3.1.104). Catalysed by enoyl-[acyl-carrier protein] reductase III: ET475_01045.
  Octanoyl-[acp] + Malonyl-[acyl-carrier protein] => 3-Oxodecanoyl-[acp]. Octanoyl-[acp] + Malonyl-[acyl-carrier protein] <=> 3-Oxodecanoyl-[acp] + CO2 + Acyl-carrier protein (R04960, EC 2.3.1.179). Catalysed by 3-oxoacyl-[acyl-carrier-protein] synthase II: ET475_06070, ET475_16040.
  3-Oxodecanoyl-[acp] <=> (3R)-3-Hydroxydecanoyl-[acyl-carrier protein]. (3R)-3-Hydroxydecanoyl-[acyl-carrier protein] + NADP+ <=> 3-Oxodecanoyl-[acp] + NADPH (R04534, EC 1.1.1.100). Catalysed by 3-oxoacyl-[acyl-carrier protein] reductase: ET475_04615, ET475_08870, ET475_17125.
  trans-Dec-2-enoyl-[acp] <=> Decanoyl-[acp]. Decanoyl-[acp] + NADP+ <=> trans-Dec-2-enoyl-[acp] + NADPH + H+ (R04962, EC 1.3.1.104). Catalysed by enoyl-[acyl-carrier protein] reductase III: ET475_01045.
  Decanoyl-[acp] + Malonyl-[acyl-carrier protein] => 3-Oxododecanoyl-[acp]. Decanoyl-[acp] + Malonyl-[acyl-carrier protein] <=> 3-Oxododecanoyl-[acp] + CO2 + Acyl-carrier protein (R04963, EC 2.3.1.179). Catalysed by 3-oxoacyl-[acyl-carrier-protein] synthase II: ET475_06070, ET475_16040.
  3-Oxododecanoyl-[acp] <=> (3R)-3-Hydroxydodecanoyl-[acyl-carrier protein]. (3R)-3-Hydroxydodecanoyl-[acyl-carrier protein] + NADP+ <=> 3-Oxododecanoyl-[acp] + NADPH + H+ (R04964, EC 1.1.1.100). Catalysed by 3-oxoacyl-[acyl-carrier protein] reductase: ET475_04615, ET475_08870, ET475_17125.
  trans-Dodec-2-enoyl-[acp] <=> Dodecanoyl-[acyl-carrier protein]. Dodecanoyl-[acyl-carrier protein] + NADP+ <=> trans-Dodec-2-enoyl-[acp] + NADPH + H+ (R04725, EC 1.3.1.104). Catalysed by enoyl-[acyl-carrier protein] reductase III: ET475_01045.
  Dodecanoyl-[acyl-carrier protein] + Malonyl-[acyl-carrier protein] => 3-Oxotetradecanoyl-[acp]. Dodecanoyl-[acyl-carrier protein] + Malonyl-[acyl-carrier protein] <=> 3-Oxotetradecanoyl-[acp] + CO2 + Acyl-carrier protein (R04726, EC 2.3.1.179). Catalysed by 3-oxoacyl-[acyl-carrier-protein] synthase II: ET475_06070, ET475_16040.
  3-Oxotetradecanoyl-[acp] <=> (3R)-3-Hydroxytetradecanoyl-[acyl-carrier protein]. (3R)-3-Hydroxytetradecanoyl-[acyl-carrier protein] + NADP+ <=> 3-Oxotetradecanoyl-[acp] + NADPH + H+ (R04566, EC 1.1.1.100). Catalysed by 3-oxoacyl-[acyl-carrier protein] reductase: ET475_04615, ET475_08870, ET475_17125.
  trans-Tetradec-2-enoyl-[acp] <=> Tetradecanoyl-[acp]. Tetradecanoyl-[acp] + NADP+ <=> trans-Tetradec-2-enoyl-[acp] + NADPH + H+ (R04967, EC 1.3.1.104). Catalysed by enoyl-[acyl-carrier protein] reductase III: ET475_01045.
  Tetradecanoyl-[acp] + Malonyl-[acyl-carrier protein] => 3-Oxohexadecanoyl-[acp]. Tetradecanoyl-[acp] + Malonyl-[acyl-carrier protein] <=> 3-Oxohexadecanoyl-[acp] + CO2 + Acyl-carrier protein (R04968, EC 2.3.1.179). Catalysed by 3-oxoacyl-[acyl-carrier-protein] synthase II: ET475_06070, ET475_16040.
  3-Oxohexadecanoyl-[acp] <=> (3R)-3-Hydroxypalmitoyl-[acyl-carrier protein]. (3R)-3-Hydroxypalmitoyl-[acyl-carrier protein] + NADP+ <=> 3-Oxohexadecanoyl-[acp] + NADPH + H+ (R04543, EC 1.1.1.100). Catalysed by 3-oxoacyl-[acyl-carrier protein] reductase: ET475_04615, ET475_08870, ET475_17125.
  trans-Hexadec-2-enoyl-[acp] <=> Hexadecanoyl-[acp]. Hexadecanoyl-[acp] + NADP+ <=> trans-Hexadec-2-enoyl-[acp] + NADPH + H+ (R04970, EC 1.3.1.104). Catalysed by enoyl-[acyl-carrier protein] reductase III: ET475_01045.
  Hexadecanoic acid => Palmitoyl-CoA. ATP + Hexadecanoic acid + CoA <=> AMP + Palmitoyl-CoA + Diphosphate (R01280, EC 6.2.1.3). Catalysed by long-chain-fatty-acid---CoA ligase: ET475_16925, ET475_17605.
  Acyl-[acyl-carrier protein] + Malonyl-[acyl-carrier protein] => 3-Oxoacyl-[acyl-carrier protein]. Acyl-[acyl-carrier protein] + Malonyl-[acyl-carrier protein] <=> 3-Oxoacyl-[acyl-carrier protein] + CO2 + Acyl-carrier protein (R02768, EC 2.3.1.179). Catalysed by 3-oxoacyl-[acyl-carrier-protein] synthase II: ET475_06070, ET475_16040.
  3-Oxoacyl-[acyl-carrier protein] <=> (3R)-3-Hydroxyacyl-[acyl-carrier protein]. (3R)-3-Hydroxyacyl-[acyl-carrier protein] + NADP+ <=> 3-Oxoacyl-[acyl-carrier protein] + NADPH + H+ (R02767, EC 1.1.1.100). Catalysed by 3-oxoacyl-[acyl-carrier protein] reductase: ET475_04615, ET475_08870, ET475_17125.
  trans-2,3-Dehydroacyl-[acyl-carrier protein] <=> Acyl-[acyl-carrier protein]. Acyl-[acyl-carrier protein] + NADP+ <=> trans-2,3-Dehydroacyl-[acyl-carrier protein] + NADPH + H+ (R01404, EC 1.3.1.104). Catalysed by enoyl-[acyl-carrier protein] reductase III: ET475_01045.
  Hexadecanoyl-[acp] + Malonyl-[acyl-carrier protein] => 3-Oxostearoyl-[acp]. Hexadecanoyl-[acp] + Malonyl-[acyl-carrier protein] <=> 3-Oxostearoyl-[acp] + Acyl-carrier protein + CO2 (R07762, EC 2.3.1.179). Catalysed by 3-oxoacyl-[acyl-carrier-protein] synthase II: ET475_06070, ET475_16040.
  3-Oxostearoyl-[acp] <=> (3R)-3-Hydroxyoctadecanoyl-[acyl-carrier protein]. 3-Oxostearoyl-[acp] + NADPH + H+ <=> (3R)-3-Hydroxyoctadecanoyl-[acyl-carrier protein] + NADP+ (R07763, EC 1.1.1.100). Catalysed by 3-oxoacyl-[acyl-carrier protein] reductase: ET475_04615, ET475_08870, ET475_17125.
  Long-chain fatty acid => Long-chain acyl-CoA. ATP + Long-chain fatty acid + CoA <=> AMP + Diphosphate + Long-chain acyl-CoA (R00390, EC 6.2.1.3). Catalysed by long-chain-fatty-acid---CoA ligase: ET475_16925, ET475_17605.

[Other genes on the map]
  ET475_16035: acyl carrier protein [K02078]

[Compounds on the reference map, across all species]
Acetyl-CoA; Malonyl-CoA; Palmitoyl-CoA; Acyl-[acyl-carrier protein]; Acyl-carrier protein; Hexadecanoic acid; Malonate; Long-chain fatty acid; 3-Oxoacyl-[acyl-carrier protein]; trans-2,3-Dehydroacyl-[acyl-carrier protein]; (9Z)-Octadecenoic acid; Oleoyl-[acyl-carrier protein]; Malonyl-[acyl-carrier protein]; (3R)-3-Hydroxyacyl-[acyl-carrier protein]; Octadecanoic acid; Decanoic acid; Dodecanoic acid; Long-chain acyl-CoA; Acetyl-[acyl-carrier protein]; Octadecanoyl-[acyl-carrier protein]; cis-Dec-3-enoyl-[acp]; But-2-enoyl-[acyl-carrier protein]; (3R)-3-Hydroxybutanoyl-[acyl-carrier protein]; (3R)-3-Hydroxydecanoyl-[acyl-carrier protein]; (3R)-3-Hydroxyoctanoyl-[acyl-carrier protein]; (3R)-3-Hydroxypalmitoyl-[acyl-carrier protein]; (3R)-3-Hydroxytetradecanoyl-[acyl-carrier protein]; Dodecanoyl-[acyl-carrier protein]; Acetoacetyl-[acp]; Butyryl-[acp]; 3-Oxohexanoyl-[acp]; (3R)-3-Hydroxyhexanoyl-[acyl-carrier protein]; trans-Hex-2-enoyl-[acp]; Hexanoyl-[acp]; 3-Oxooctanoyl-[acp]; trans-Oct-2-enoyl-[acp]; Octanoyl-[acp]; 3-Oxodecanoyl-[acp]; trans-Dec-2-enoyl-[acp]; Decanoyl-[acp]; 3-Oxododecanoyl-[acp]; (3R)-3-Hydroxydodecanoyl-[acyl-carrier protein]; trans-Dodec-2-enoyl-[acp]; 3-Oxotetradecanoyl-[acp]; trans-Tetradec-2-enoyl-[acp]; Tetradecanoyl-[acp]; 3-Oxohexadecanoyl-[acp]; trans-Hexadec-2-enoyl-[acp]; Hexadecanoyl-[acp]; Octanoic acid; Tetradecanoic acid; (9Z)-Hexadecenoic acid; 3-Oxostearoyl-[acp]; (3R)-3-Hydroxyoctadecanoyl-[acyl-carrier protein]; (2E)-Octadecenoyl-[acp]; Hexadecenoyl-[acyl-carrier protein]; Long-chain acyl-[acyl-carrier protein]; n-7 Unsaturated acyl-[acyl-carrier protein]

[Modules complete in this genome]
  beta-Oxidation, acyl-CoA synthesis (M00086)

[Related pathways]
  Citrate cycle (TCA cycle); Fatty acid elongation; Fatty acid degradation; beta-Alanine metabolism; Glycerolipid metabolism; Glycerophospholipid metabolism; Pyruvate metabolism; Lipoic acid metabolism
